One subsystem of SRR22360832_bin.23 (ParkinsonLab/Chicken_microbiome), a genome-scale metabolic model of Candidatus Scatosoma pullistercoris: 7 reactions and 1 gene.

1. L-Aspartate:2-oxoglutarate aminotransferase, EC 2.6.1.1
   2-Oxoglutarate + L-Aspartate <-> L-Glutamate + Oxaloacetate  (cytosol)
   Genes: k141_34593_2485_1301
   KEGG R00355; MetaNetX MNXR96079

2. L-Phenylalanine:2-oxoglutarate aminotransferase, EC 2.6.1.1, 2.6.1.57, 2.6.1.27
   2-Oxoglutarate + L-Phenylalanine <-> L-Glutamate + Phenylpyruvate  (cytosol)
   Genes: k141_34593_2485_1301
   MetaNetX MNXR102631

3. L-Tyrosine:2-oxoglutarate aminotransferase, EC 2.6.1.1
   2-Oxoglutarate + L-Tyrosine <-> L-Glutamate + p-hydroxyphenylpyruvate  (cytosol)
   Genes: k141_34593_2485_1301
   KEGG R00734; MetaNetX MNXR105000

4. L-Cysteine:2-oxoglutarate aminotransferase, EC 2.6.1.1
   2-Oxoglutarate + L-Cysteine <-> L-Glutamate + Mercaptopyruvate  (cytosol)
   Genes: k141_34593_2485_1301
   KEGG R00895, R00896; MetaNetX MNXR96990

5. L-Cysteate:2-oxoglutarate aminotransferase, EC 2.6.1.1
   2-Oxoglutarate + L-Cysteate <-> L-Glutamate + 3-Sulfopyruvate  (cytosol)
   Genes: k141_34593_2485_1301
   KEGG R02433; MetaNetX MNXR95161

6. 3-Sulfino-L-alanine:2-oxoglutarate aminotransferase, EC 2.6.1.1
   2-Oxoglutarate + 3-Sulfinoalanine <-> L-Glutamate + 3-Sulfinopyruvate  (cytosol)
   Genes: k141_34593_2485_1301
   KEGG R02619; MetaNetX MNXR107620

7. L-erythro-4-Hydroxyglutamate:2-oxoglutarate aminotransferase, EC 2.6.1.1
   2-Oxoglutarate + (2S,4R)-2-amino-4-hydroxypentanedioate <-> L-Glutamate + (2R)-2-hydroxy-4-oxopentanedioate  (cytosol)
   Genes: k141_34593_2485_1301

Subsystem: sulfolactate degradation III